Selenocysteinyl-tRNA(Sec) biosynthesis in Roseiarcus fermentans

Class: Aminoacyl-tRNA biosynthesis. Proteins placed by automatic annotation (unreviewed entries).

Sub-pathway: L-seryl-tRNA(Sec) from L-serine and tRNA(Sec)
Step 1 of 1: serine--tRNA ligase (EC 6.1.1.11). Genes: serS (DFR50_10485, A0A366FQB5)
  tRNA(Ser) + L-serine + ATP = L-seryl-tRNA(Ser) + AMP + diphosphate + H(+) [RHEA:12292]
  tRNA(Sec) + L-serine + ATP = L-seryl-tRNA(Sec) + AMP + diphosphate + H(+) [RHEA:42580]
